Solute transport > channels > MCU calcium uniporter complex > channel component MCU
Eragrostis curvula, MapMan bin assignment (PLAZA 5.0)

Identifier: 24.3.15.1
Parent bin: Solute transport > channels > MCU calcium uniporter complex

Genes assigned to this bin (11):
EJB05_32843, EJB05_29810, EJB05_20181, EJB05_23857, EJB05_02035, EJB05_18546, EJB05_23830, EJB05_07459, EJB05_29811, EJB05_20185, EJB05_32842
